MapMan bin: Protein translocation > peroxisome > importomer translocation system > receptor monoubiquitination system
Species: Arabidopsis thaliana
Database: MapMan bin assignment (PLAZA 5.0)
Identifier: 23.4.1.3
Parent bin: Protein translocation > peroxisome > importomer translocation system
Child terms with annotated genes: Protein translocation > peroxisome > importomer translocation system > receptor monoubiquitination system > ubiquitin conjugating component Pex4 (1); Protein translocation > peroxisome > importomer translocation system > receptor monoubiquitination system > ubiquitin ligase component Pex12 (1); Protein translocation > peroxisome > importomer translocation system > receptor monoubiquitination system > membrane anchor component Pex22 (1)

Protein translocation > peroxisome > importomer translocation system > receptor monoubiquitination system > ubiquitin conjugating component Pex4 (1):
- PEX4 (peroxin4)

Protein translocation > peroxisome > importomer translocation system > receptor monoubiquitination system > ubiquitin ligase component Pex12 (1):
- PEX12 (peroxin-12)

Protein translocation > peroxisome > importomer translocation system > receptor monoubiquitination system > membrane anchor component Pex22 (1):
PEX22
